Organism: Saccharomyces cerevisiae RM11-1a. Proteins placed by automatic annotation (unreviewed entries).

Sub-pathway: sulfite from sulfate
Step 1 of 3: sulfate adenylyltransferase (EC 2.7.7.4). Genes: MET3 (SCRG_03671, B3LQA9)
  sulfate + ATP + H(+) = adenosine 5'-phosphosulfate + diphosphate [RHEA:18133]
Step 2 of 3: adenylyl-sulfate kinase (EC 2.7.1.25). Genes: SCRG_04019 (B3LR84)
  adenosine 5'-phosphosulfate + ATP = 3'-phosphoadenylyl sulfate + ADP + H(+) [RHEA:24152]

Pathway: hydrogen sulfide biosynthesis (sulfur metabolism) in Saccharomyces cerevisiae RM11-1a.
